L-arabinose degradation via L-ribulose in Trichococcus shcherbakoviae subsp. psychrophilus

Class: Carbohydrate degradation. Proteins placed by automatic annotation (unreviewed entries).

Sub-pathway: D-xylulose 5-phosphate from L-arabinose (bacterial route)
Step 1 of 3: L-arabinose isomerase (EC 5.3.1.4). Genes: araA (FHK04_13375, A0A5C5E5M1)
  beta-L-arabinopyranose = L-ribulose [RHEA:14821]
